Organism: Ananas comosus
Source: MapMan bin assignment (PLAZA 5.0)

Genes assigned to this bin (3):
- LOC109727640 (syntaxin-22-like)
- Aco017234
- LOC109709942 (syntaxin-22-like)

MapMan bin: Vesicle trafficking > post-Golgi trafficking > target membrane fusion > membrane fusion complexes > Qa-type SNARE components > SYP2-group component
Identifier: 22.3.5.1.1.2
Parent bin: Vesicle trafficking > post-Golgi trafficking > target membrane fusion > membrane fusion complexes > Qa-type SNARE components
